Organism: Malus domestica
Source: MapMan bin assignment (PLAZA 5.0)

Genes assigned to this bin (2):
- MD03G1236100
- MD11G1256900

MapMan bin: Photosynthesis > photophosphorylation > photosystem II > assembly > assembly factor (HCF243)
Identifier: 1.1.1.3.6
Parent bin: Photosynthesis > photophosphorylation > photosystem II > assembly
